A KEGG organism pathway
Organism: Bacteroides caecimuris (Prokaryotes > Bacteria > Bacteroidota > Bacteroides)
Projected from a reference pathway through KEGG orthologs, so not all of it need apply to this organism.
Only part of this genome's gene assignments is listed here.

Reaction sequence 1
1. Chorismate => Anthranilate. Chorismate + Ammonia <=> Anthranilate + Pyruvate + H2O (R00985, EC 4.1.3.27). Catalysed by anthranilate synthase component I: A4V03_10220; anthranilate synthase component II: A4V03_10225. Alternatively: Chorismate + L-Glutamine <=> Anthranilate + Pyruvate + L-Glutamate (R00986, EC 4.1.3.27). Catalysed by anthranilate synthase component I: A4V03_10220; anthranilate synthase component II: A4V03_10225.
2. Anthranilate <=> N-(5-Phospho-D-ribosyl)anthranilate. N-(5-Phospho-D-ribosyl)anthranilate + Diphosphate <=> Anthranilate + 5-Phospho-alpha-D-ribose 1-diphosphate (R01073, EC 2.4.2.18). Catalysed by anthranilate phosphoribosyltransferase: A4V03_10230.
3. N-(5-Phospho-D-ribosyl)anthranilate <=> 1-(2-Carboxyphenylamino)-1-deoxy-D-ribulose 5-phosphate (R03509, EC 5.3.1.24). Catalysed by phosphoribosylanthranilate isomerase: A4V03_10240.
4. 1-(2-Carboxyphenylamino)-1-deoxy-D-ribulose 5-phosphate <=> Indoleglycerol phosphate. 1-(2-Carboxyphenylamino)-1-deoxy-D-ribulose 5-phosphate <=> Indoleglycerol phosphate + CO2 + H2O (R03508, EC 4.1.1.48). Catalysed by indole-3-glycerol phosphate synthase: A4V03_10235.
5. Indoleglycerol phosphate <=> L-Tryptophan. L-Serine + Indoleglycerol phosphate <=> L-Tryptophan + D-Glyceraldehyde 3-phosphate + H2O (R02722, EC 4.2.1.20). Catalysed by tryptophan synthase alpha chain: A4V03_10245; tryptophan synthase beta chain: A4V03_10215; tryptophan synthase beta chain: A4V03_04755.

Reaction sequence 2 (genes listed for only part of it)
1. Phosphoenolpyruvate + D-Erythrose 4-phosphate => 2-Dehydro-3-deoxy-D-arabino-heptonate 7-phosphate. Reaction R01826.
2. 2-Dehydro-3-deoxy-D-arabino-heptonate 7-phosphate => 3-Dehydroquinate. 2-Dehydro-3-deoxy-D-arabino-heptonate 7-phosphate <=> 3-Dehydroquinate + Orthophosphate (R03083, EC 4.2.3.4). Catalysed by 3-dehydroquinate synthase: A4V03_01795.
3. 3-Dehydroquinate <=> 3-Dehydroshikimate. 3-Dehydroquinate <=> 3-Dehydroshikimate + H2O (R03084, EC 4.2.1.10). Catalysed by 3-dehydroquinate dehydratase II: A4V03_17400.
4. 3-Dehydroshikimate <=> Shikimate. Reaction R02413.
5. Shikimate => Shikimate 3-phosphate. ATP + Shikimate <=> ADP + Shikimate 3-phosphate (R02412, EC 2.7.1.71). Catalysed by shikimate kinase: A4V03_19345.
6. Shikimate 3-phosphate <=> 5-O-(1-Carboxyvinyl)-3-phosphoshikimate. Phosphoenolpyruvate + Shikimate 3-phosphate <=> Orthophosphate + 5-O-(1-Carboxyvinyl)-3-phosphoshikimate (R03460, EC 2.5.1.19). Catalysed by 3-phosphoshikimate 1-carboxyvinyltransferase: A4V03_14000.
7. 5-O-(1-Carboxyvinyl)-3-phosphoshikimate => Chorismate. 5-O-(1-Carboxyvinyl)-3-phosphoshikimate <=> Chorismate + Orthophosphate (R01714, EC 4.2.3.5). Catalysed by chorismate synthase: A4V03_13540.

Reaction sequence 3
1. Chorismate <=> Prephenate (R01715, EC 5.4.99.5). Catalysed by chorismate mutase: A4V03_01630.
2. Prephenate => Phenylpyruvate. Prephenate <=> Phenylpyruvate + H2O + CO2 (R01373, EC 4.2.1.51). Catalysed by prephenate dehydratase: A4V03_01640.
3. Phenylpyruvate <=> L-Phenylalanine. L-Phenylalanine + 2-Oxoglutarate <=> Phenylpyruvate + L-Glutamate (R00694, EC 2.6.1.1, 2.6.1.9). Catalysed by aspartate aminotransferase: A4V03_11410, A4V03_14670; histidinol-phosphate aminotransferase: A4V03_05910, A4V03_19245.

Further reactions
* 3-(4-Hydroxyphenyl)pyruvate <=> L-Tyrosine. L-Tyrosine + 2-Oxoglutarate <=> 3-(4-Hydroxyphenyl)pyruvate + L-Glutamate (R00734, EC 2.6.1.1, 2.6.1.9). Catalysed by aspartate aminotransferase: A4V03_11410, A4V03_14670; histidinol-phosphate aminotransferase: A4V03_05910, A4V03_19245.
* L-Arogenate => L-Phenylalanine. L-Arogenate <=> L-Phenylalanine + H2O + CO2 (R00691, EC 4.2.1.51). Catalysed by prephenate dehydratase: A4V03_01640.
* Indoleglycerol phosphate <=> Indole. Indoleglycerol phosphate <=> Indole + D-Glyceraldehyde 3-phosphate (R02340, EC 4.2.1.20). Catalysed by tryptophan synthase alpha chain: A4V03_10245; tryptophan synthase beta chain: A4V03_10215; tryptophan synthase beta chain: A4V03_04755.
* Indole => L-Tryptophan. L-Serine + Indole <=> L-Tryptophan + H2O (R00674, EC 4.2.1.20). Catalysed by tryptophan synthase alpha chain: A4V03_10245; tryptophan synthase beta chain: A4V03_10215; tryptophan synthase beta chain: A4V03_04755.

The pathway described above: Phenylalanine, tyrosine and tryptophan biosynthesis - Bacteroides caecimuris
KEGG pathway bcae00400
Class: Metabolism > Amino acid metabolism

Modules complete in this genome
* Tryptophan biosynthesis, chorismate => tryptophan (M00023)
